Organism: Dioscorea dumetorum
Source: MapMan bin assignment (PLAZA 5.0)

Genes assigned to this bin (10):
DDU222G0002, DDU526G0111, DDU407G0726, DDU272G0388, DDU256G0085, DDU855G0034, DDU565G0422, DDU851G0002, DDU506G0075, DDU327G0007

MapMan bin: Cell wall organisation > hemicellulose > xylan > biosynthesis > galacturonosyltransferase
Identifier: 21.2.2.1.1
Parent bin: Cell wall organisation > hemicellulose > xylan > biosynthesis
